One subsystem of Gut microbiome atlas model msp_0518, a genome-scale metabolic model of unclassified Coriobacteriia (metagenomic species pangenome msp_0518): 3 reactions.
The model file names no subsystems; reactions are grouped by the subsystem or pathway that their identifiers have in BiGG, VMH, KEGG or MetaCyc, so a group may be only a fragment of its pathway.

reaction | equation | compartment | EC | gene rule | PMID
rxn07679 | H2O + trans-2-Enoyl-OPC8-CoA -> 3-Hydroxy-OPC8-CoA | cytosol | 4.2.1.17, 4.2.1.74 | - | -
rxn07683 | H2O + trans-2-Enoyl-OPC6-CoA -> 3-Hydroxy-OPC6-CoA | cytosol | 4.2.1.17, 4.2.1.74 | - | -
rxn07687 | H2O + trans-2-Enoyl-OPC4-CoA -> 3-Hydroxy-OPC4-CoA | cytosol | 4.2.1.17, 4.2.1.74 | - | -

Subsystem: alpha-Linolenic acid metabolism